A KEGG organism pathway
Organism: Fusobacterium varium (Prokaryotes > Bacteria > Fusobacteriota > Fusobacterium)
Projected from a reference pathway through KEGG orthologs, so not all of it need apply to this organism.

[Reaction sequence 1 (genes listed for only part of it)]
1) Ammonia => L-Glutamine. ATP + L-Glutamate + Ammonia <=> ADP + Orthophosphate + L-Glutamine (R00253, EC 6.3.1.2). Catalysed by glutamine synthetase: FV113G1_04010.
2) L-Glutamine => Carbamoyl phosphate. 2 ATP + L-Glutamine + HCO3- + H2O <=> 2 ADP + Orthophosphate + L-Glutamate + Carbamoyl phosphate (R00575, EC 6.3.5.5). Catalysed by carbamoyl-phosphate synthase large subunit: FV113G1_24510, FV113G1_24580; carbamoyl-phosphate synthase small subunit: FV113G1_24520, FV113G1_24590.
3) Carbamoyl phosphate => L-Citrulline. Reaction R01398. No gene is listed for this step.
4) L-Citrulline => N-(L-Arginino)succinate. ATP + L-Citrulline + L-Aspartate <=> AMP + Diphosphate + N-(L-Arginino)succinate (R01954, EC 6.3.4.5). Catalysed by argininosuccinate synthase: argG (FV113G1_09010).
5) N-(L-Arginino)succinate => L-Arginine. N-(L-Arginino)succinate <=> Fumarate + L-Arginine (R01086, EC 4.3.2.1). Catalysed by argininosuccinate lyase: argH (FV113G1_24000).
6) L-Arginine => CO2 + Ammonia. Reaction R13308. No gene is listed for this step.

[Further reactions]
* L-Glutamate <=> Ammonia. L-Glutamate + NADP+ + H2O <=> 2-Oxoglutarate + Ammonia + NADPH + H+ (R00248, EC 1.4.1.4). Catalysed by glutamate dehydrogenase (NADP+): gdh (FV113G1_09880).
* L-Glutamine => Ammonia. L-Glutamine + H2O <=> L-Glutamate + Ammonia (R00256, EC 3.5.1.2, 6.3.5.5). Catalysed by glutaminase: glsA (FV113G1_30810); carbamoyl-phosphate synthase large subunit: FV113G1_24510, FV113G1_24580; carbamoyl-phosphate synthase small subunit: FV113G1_24520, FV113G1_24590.
* 2-Oxoglutarate => L-Glutamate. L-Aspartate + 2-Oxoglutarate <=> Oxaloacetate + L-Glutamate (R00355, EC 2.6.1.1). Catalysed by aspartate aminotransferase: aspC (FV113G1_10970).

This pathway is Arginine biosynthesis - Fusobacterium varium.
KEGG pathway fva00220
Class: Metabolism > Amino acid metabolism
